Organism: Oryza punctata. Proteins placed by automatic annotation (unreviewed entries).

Sub-pathway: L-histidine from 5-phospho-alpha-D-ribose 1-diphosphate
Step 3 of 9: phosphoribosyl-AMP cyclohydrolase (EC 3.5.4.19); phosphoribosyl-ATP diphosphatase (EC 3.6.1.31). Genes: OPUNC01G11020 (A0A0E0JH15)
  1-(5-phospho-beta-D-ribosyl)-5'-AMP + H2O = 1-(5-phospho-beta-D-ribosyl)-5-[(5-phospho-beta-D-ribosylamino)methylideneamino]imidazole-4-carboxamide [RHEA:20049]
  1-(5-phospho-beta-D-ribosyl)-ATP + H2O = 1-(5-phospho-beta-D-ribosyl)-5'-AMP + diphosphate + H(+) [RHEA:22828]
Step 4 of 9: 1-(5-phosphoribosyl)-5-[(5-phosphoribosylamino)methylideneamino]imidazole-4-carboxamide isomerase (EC 5.3.1.16). Genes: OPUNC05G13850 (A0A0E0L2A5)
  1-(5-phospho-beta-D-ribosyl)-5-[(5-phospho-beta-D-ribosylamino)methylideneamino]imidazole-4-carboxamide = 5-[(5-phospho-1-deoxy-D-ribulos-1-ylimino)methylamino]-1-(5-phospho-beta-D-ribosyl)imidazole-4-carboxamide [RHEA:15469]
Step 5 of 9: imidazole glycerol-phosphate synthase (EC 4.3.2.10); glutaminase (EC 3.5.1.2). Genes: OPUNC03G10690 (A0A0E0KBG4)
  5-[(5-phospho-1-deoxy-D-ribulos-1-ylimino)methylamino]-1-(5-phospho-beta-D-ribosyl)imidazole-4-carboxamide + L-glutamine = D-erythro-1-(imidazol-4-yl)glycerol 3-phosphate + 5-amino-1-(5-phospho-beta-D-ribosyl)imidazole-4-carboxamide + L-glutamate + H(+) [RHEA:24793]
  L-glutamine + H2O = L-glutamate + NH4(+) [RHEA:15889]
Step 6 of 9: imidazoleglycerol-phosphate dehydratase (EC 4.2.1.19). Genes: OPUNC04G22940 (A0A0E0KV94)
  D-erythro-1-(imidazol-4-yl)glycerol 3-phosphate = 3-(imidazol-4-yl)-2-oxopropyl phosphate + H2O [RHEA:11040]
Step 8 of 9: histidinol-phosphatase (EC 3.1.3.15). Genes: OPUNC01G10040 (A0A0E0JGN7)
  L-histidinol phosphate + H2O = L-histidinol + phosphate [RHEA:14465]
Step 9 of 9: histidinol dehydrogenase (EC 1.1.1.23). Genes: OPUNC01G08210 (A0A0E0JG13)
  L-histidinol + 2 NAD(+) + H2O = L-histidine + 2 NADH + 3 H(+) [RHEA:20641]

Not placed at a step:
Other members. Genes: OPUNC03G02500 (A0A0E0K8F5)

Pathway: L-histidine biosynthesis (amino-acid biosynthesis) in Oryza punctata.
